Organism: Acinetobacter vivianii. Proteins placed by automatic annotation (unreviewed entries).

Sub-pathway: N(2)-acetyl-L-ornithine from L-glutamate
Step 1 of 4: amino-acid N-acetyltransferase (EC 2.3.1.1). Genes: argA (F892_00650, N9NSH8)
  L-glutamate + acetyl-CoA = N-acetyl-L-glutamate + CoA + H(+) [RHEA:24292]
Step 1 of 4: amino-acid N-acetyltransferase (EC 2.3.1.1); glutamate N-acetyltransferase (EC 2.3.1.35). Genes: argJ (F892_00709, N9PUW8)
  L-glutamate + acetyl-CoA = N-acetyl-L-glutamate + CoA + H(+) [RHEA:24292]
  N(2)-acetyl-L-ornithine + L-glutamate = N-acetyl-L-glutamate + L-ornithine [RHEA:15349]
Step 2 of 4: acetylglutamate kinase (EC 2.7.2.8). Genes: argB (F892_00917, N8UYQ9)
  N-acetyl-L-glutamate + ATP = N-acetyl-L-glutamyl 5-phosphate + ADP [RHEA:14629]
Step 3 of 4: N-acetyl-gamma-glutamyl-phosphate reductase (EC 1.2.1.38). Genes: argC (F892_01918, N9PYB5)
  N-acetyl-L-glutamate 5-semialdehyde + phosphate + NADP(+) = N-acetyl-L-glutamyl 5-phosphate + NADPH + H(+) [RHEA:21588]
Step 4 of 4: acetylornithine transaminase (EC 2.6.1.11). Genes: argD (F892_01041, N9NLE2), argD (F892_01957, N9Q8F7)
  N(2)-acetyl-L-ornithine + 2-oxoglutarate = N-acetyl-L-glutamate 5-semialdehyde + L-glutamate [RHEA:18049]

Sub-pathway: carbamoyl phosphate from bicarbonate
Step 1 of 1: carbamoyl-phosphate synthase (glutamine-hydrolyzing) (EC 6.3.5.5). Genes: carA (F892_02838, N9PSX0)
  hydrogencarbonate + L-glutamine + 2 ATP + H2O = carbamoyl phosphate + L-glutamate + 2 ADP + phosphate + 2 H(+) [RHEA:18633]
  L-glutamine + H2O = L-glutamate + NH4(+) [RHEA:15889]
Step 1 of 1: carbamoyl-phosphate synthase (glutamine-hydrolyzing) (EC 6.3.5.5); carbamoyl-phosphate synthase (ammonia) (EC 6.3.4.16). Genes: carB (F892_02839, N8WAI0)
  hydrogencarbonate + L-glutamine + 2 ATP + H2O = carbamoyl phosphate + L-glutamate + 2 ADP + phosphate + 2 H(+) [RHEA:18633]
  hydrogencarbonate + NH4(+) + 2 ATP = carbamoyl phosphate + 2 ADP + phosphate + 2 H(+) [RHEA:18029]

Sub-pathway: L-arginine from L-ornithine and carbamoyl phosphate
Step 2 of 3: argininosuccinate synthase (EC 6.3.4.5). Genes: argG (F892_02391, N8WGA8)
  L-citrulline + L-aspartate + ATP = 2-(N(omega)-L-arginino)succinate + AMP + diphosphate + H(+) [RHEA:10932]
Step 3 of 3: argininosuccinate lyase (EC 4.3.2.1). Genes: argH (F892_00438, N9NRW2)
  2-(N(omega)-L-arginino)succinate = fumarate + L-arginine [RHEA:24020]

Pathway: L-arginine biosynthesis (amino-acid biosynthesis) in Acinetobacter vivianii.
